Organism: Oenococcus oeni PSU-1. Proteins placed by automatic annotation (unreviewed entries).

Sub-pathway: L-threonine from L-aspartate
Step 1 of 5: aspartate kinase (EC 2.7.2.4). Genes: OEOE_1544 (Q04DS2)
  L-aspartate + ATP = 4-phospho-L-aspartate + ADP [RHEA:23776]
Step 2 of 5: aspartate-semialdehyde dehydrogenase (EC 1.2.1.11). Genes: asd (OEOE_0776, Q04FR9)
  L-aspartate 4-semialdehyde + phosphate + NADP(+) = 4-phospho-L-aspartate + NADPH + H(+) [RHEA:24284]
Step 3 of 5: homoserine dehydrogenase (EC 1.1.1.3). Genes: OEOE_1546 (Q04DS0)
  L-homoserine + NADP(+) = L-aspartate 4-semialdehyde + NADPH + H(+) [RHEA:15761]
Step 5 of 5: threonine synthase (EC 4.2.3.1). Genes: OEOE_1545 (Q04DS1)
  O-phospho-L-homoserine + H2O = L-threonine + phosphate [RHEA:10840]

Pathway: L-threonine biosynthesis (amino-acid biosynthesis) in Oenococcus oeni PSU-1.
